# Aminoacyl-tRNA biosynthesis - Aciduricibacillus chroicocephali
KEGG pathway achp00970
Organism: Aciduricibacillus chroicocephali (Prokaryotes > Bacteria > Bacilli > Aciduricibacillus)
Derived from the reference map by orthology, which does not show that the pathway is active here.
Only part of this genome's gene assignments is listed here.
Class: Genetic Information Processing > Translation

[Reactions]
L-Tyrosine => L-Tyrosyl-tRNA(Tyr). ATP + L-Tyrosine + tRNA(Tyr) <=> AMP + Diphosphate + L-Tyrosyl-tRNA(Tyr) (R02918, EC 6.1.1.1). Catalysed by tyrosyl-tRNA synthetase: tyrS (QR721_09155).
L-Alanine => L-Alanyl-tRNA. ATP + L-Alanine + tRNA(Ala) <=> AMP + Diphosphate + L-Alanyl-tRNA (R03038, EC 6.1.1.7). Catalysed by alanyl-tRNA synthetase: alaS (QR721_08290).
L-Arginine => L-Arginyl-tRNA(Arg). ATP + L-Arginine + tRNA(Arg) <=> AMP + Diphosphate + L-Arginyl-tRNA(Arg) (R03646, EC 6.1.1.19). Catalysed by arginyl-tRNA synthetase: argS (QR721_11405).
L-Asparaginyl-tRNA(Asn) => L-Aspartyl-tRNA(Asn). L-Asparaginyl-tRNA(Asn) + L-Glutamate + Orthophosphate + ADP <=> L-Aspartyl-tRNA(Asn) + L-Glutamine + ATP + H2O (R04212, EC 6.3.5.6). Catalysed by aspartyl-tRNA(Asn)/glutamyl-tRNA(Gln) amidotransferase subunit A: gatA (QR721_03535); aspartyl-tRNA(Asn)/glutamyl-tRNA(Gln) amidotransferase subunit B: gatB (QR721_03540); aspartyl-tRNA(Asn)/glutamyl-tRNA(Gln) amidotransferase subunit C: gatC (QR721_03530).
L-Cysteine => L-Cysteinyl-tRNA(Cys). ATP + L-Cysteine + tRNA(Cys) <=> AMP + Diphosphate + L-Cysteinyl-tRNA(Cys) (R03650, EC 6.1.1.16). Catalysed by cysteinyl-tRNA synthetase: cysS (QR721_00605).
L-Glutamate => L-Glutamyl-tRNA(Gln). ATP + L-Glutamate + tRNA(Gln) <=> AMP + Diphosphate + L-Glutamyl-tRNA(Gln) (R03651, EC 6.1.1.24). Catalysed by nondiscriminating glutamyl-tRNA synthetase: gltX (QR721_00595).
Glutaminyl-tRNA => L-Glutamyl-tRNA(Gln). Glutaminyl-tRNA + L-Glutamate + Orthophosphate + ADP <=> L-Glutamyl-tRNA(Gln) + L-Glutamine + ATP + H2O (R03905, EC 6.3.5.7). Catalysed by aspartyl-tRNA(Asn)/glutamyl-tRNA(Gln) amidotransferase subunit A: gatA; aspartyl-tRNA(Asn)/glutamyl-tRNA(Gln) amidotransferase subunit B: gatB; aspartyl-tRNA(Asn)/glutamyl-tRNA(Gln) amidotransferase subunit C: gatC.
Glycine => Glycyl-tRNA(Gly). ATP + Glycine + tRNA(Gly) <=> AMP + Diphosphate + Glycyl-tRNA(Gly) (R03654, EC 6.1.1.14). Catalysed by glycyl-tRNA synthetase alpha chain: glyQ (QR721_07985); glycyl-tRNA synthetase beta chain: glyS (QR721_07980).
L-Histidine => L-Histidyl-tRNA(His). ATP + L-Histidine + tRNA(His) <=> AMP + Diphosphate + L-Histidyl-tRNA(His) (R03655, EC 6.1.1.21). Catalysed by histidyl-tRNA synthetase: hisS (QR721_08350).
L-Isoleucine => L-Isoleucyl-tRNA(Ile). ATP + L-Isoleucine + tRNA(Ile) <=> AMP + Diphosphate + L-Isoleucyl-tRNA(Ile) (R03656, EC 6.1.1.5). Catalysed by isoleucyl-tRNA synthetase: ileS (QR721_05690).
L-Leucine => L-Leucyl-tRNA. ATP + L-Leucine + tRNA(Leu) <=> AMP + Diphosphate + L-Leucyl-tRNA (R03657, EC 6.1.1.4). Catalysed by leucyl-tRNA synthetase: leuS (QR721_09310).
L-Lysine => L-Lysyl-tRNA. ATP + L-Lysine + tRNA(Lys) <=> AMP + Diphosphate + L-Lysyl-tRNA (R03658, EC 6.1.1.6). Catalysed by lysyl-tRNA synthetase, class II: lysS (QR721_00420).
L-Methionine => L-Methionyl-tRNA. ATP + L-Methionine + tRNA(Met) <=> AMP + Diphosphate + L-Methionyl-tRNA (R03659, EC 6.1.1.10). Catalysed by methionyl-tRNA synthetase: metG (QR721_00225).
L-Methionyl-tRNA + 10-Formyltetrahydrofolate <=> Tetrahydrofolate + N-Formylmethionyl-tRNA (R03940, EC 2.1.2.9). Catalysed by methionyl-tRNA formyltransferase: fmt (QR721_05780).
L-Phenylalanine => L-Phenylalanyl-tRNA(Phe). ATP + L-Phenylalanine + tRNA(Phe) <=> AMP + Diphosphate + L-Phenylalanyl-tRNA(Phe) (R03660, EC 6.1.1.20). Catalysed by phenylalanyl-tRNA synthetase alpha chain: pheS (QR721_08800); phenylalanyl-tRNA synthetase beta chain: pheT (QR721_08795).
L-Proline => L-Prolyl-tRNA(Pro). ATP + L-Proline + tRNA(Pro) <=> AMP + Diphosphate + L-Prolyl-tRNA(Pro) (R03661, EC 6.1.1.15). Catalysed by prolyl-tRNA synthetase: proS (QR721_02465).
L-Serine => L-Seryl-tRNA(Ser). ATP + L-Serine + tRNA(Ser) <=> AMP + Diphosphate + L-Seryl-tRNA(Ser) (R03662, EC 6.1.1.11). Catalysed by seryl-tRNA synthetase: serS (QR721_00065).
L-Threonine => L-Threonyl-tRNA(Thr). ATP + L-Threonine + tRNA(Thr) <=> AMP + Diphosphate + L-Threonyl-tRNA(Thr) (R03663, EC 6.1.1.3). Catalysed by threonyl-tRNA synthetase: thrS (QR721_08900).
L-Tryptophan => L-Tryptophanyl-tRNA(Trp). ATP + L-Tryptophan + tRNA(Trp) <=> AMP + Diphosphate + L-Tryptophanyl-tRNA(Trp) (R03664, EC 6.1.1.2). Catalysed by tryptophanyl-tRNA synthetase: trpS (QR721_04890).
L-Valine => L-Valyl-tRNA(Val). ATP + L-Valine + tRNA(Val) <=> AMP + Diphosphate + L-Valyl-tRNA(Val) (R03665, EC 6.1.1.9). Catalysed by valyl-tRNA synthetase: QR721_08550.
L-Aspartate => L-Aspartyl-tRNA(Asp). tRNA(Asp) + L-Aspartate + ATP <=> L-Aspartyl-tRNA(Asp) + Diphosphate + AMP (R05577, EC 6.1.1.12). Catalysed by aspartyl-tRNA synthetase: aspS (QR721_08345).
L-Glutamate => L-Glutamyl-tRNA(Glu). tRNA(Glu) + L-Glutamate + ATP <=> L-Glutamyl-tRNA(Glu) + Diphosphate + AMP (R05578, EC 6.1.1.24). Catalysed by nondiscriminating glutamyl-tRNA synthetase: gltX.
L-Serine => L-Seryl-tRNA(Sec). ATP + L-Serine + tRNA(Sec) <=> AMP + Diphosphate + L-Seryl-tRNA(Sec) (R08218, EC 6.1.1.11). Catalysed by seryl-tRNA synthetase: serS.
L-Seryl-tRNA(Sec) => L-Selenocysteinyl-tRNA(Sec). L-Seryl-tRNA(Sec) + Selenophosphoric acid <=> L-Selenocysteinyl-tRNA(Sec) + Orthophosphate (R08219, EC 2.9.1.1). Catalysed by L-seryl-tRNA(Ser) seleniumtransferase: selA (QR721_09400).
